Organism: Candidatus Brocadia fulgida. Proteins placed by automatic annotation (unreviewed entries).

Other members. Genes: BROFUL_01814 (A0A0M2UV60)

Pathway: S-adenosyl-L-methionine biosynthesis (amino-acid biosynthesis) in Candidatus Brocadia fulgida.
